Gluconeogenesis in Blastomonas RAC04

Genome GCF_001713435.1 (Alphaproteobacteria); 4 of 6 orthologous groups present.

- PpsA, Phosphoenolpyruvate synthase/pyruvate phosphate dikinase (COG0574; EC 2.7.9.1;EC 2.7.9.2): BSY18_RS09680 (WP_069050459.1, 887 aa)
  pyruvate + phosphate + ATP = phosphoenolpyruvate + AMP + diphosphate + H(+); pyruvate + ATP + H2O = phosphoenolpyruvate + AMP + phosphate + 2 H(+)
- PckA, Phosphoenolpyruvate carboxykinase, ATP-dependent (COG1866; EC 4.1.1.49): BSY18_RS08840 (WP_069050346.1, 535 aa)
  oxaloacetate + ATP = phosphoenolpyruvate + ADP + CO2
- FbpC, Fructose-1,6-bisphosphatase (COG3855; EC 3.1.3.11): BSY18_RS11975 (WP_069050747.1, 257 aa)
  beta-D-fructose 1,6-bisphosphate + H2O = beta-D-fructose 6-phosphate + phosphate
- SuhB, Archaeal fructose-1,6-bisphosphatase (COG0483; EC 3.1.3.11): BSY18_RS05190 (WP_069049894.1, 272 aa), BSY18_RS07315 (WP_069050152.1, 263 aa), BSY18_RS12265 (WP_069050781.1, 267 aa), BSY18_RS14745 (WP_054135046.1, 261 aa)
  beta-D-fructose 1,6-bisphosphate + H2O = beta-D-fructose 6-phosphate + phosphate
Not found in this genome: PckG (COG1274), Fbp (COG0158)
